# Viral myocarditis - Myotis myotis (greater mouse-eared bat)
KEGG pathway mmyo05416
Organism: Myotis myotis (greater mouse-eared bat) (Eukaryotes > Animals > Mammals > Chiroptera)
Derived from the reference map by orthology, which does not show that the pathway is active here.
Class: Human Diseases > Cardiovascular disease

## Interactions and regulation (reference wiring, genes placed by orthology)
* Key: -> activation, -| inhibition, => induced expression, =| repressed expression, --- binding, -+- dissociation, ..> indirect effect, -/- lost interaction, ... state change.
* LAMA2/LAMA1 --- DAG1
* DAG1 --- DAG1
* DAG1 --- the complex of SGCD + SGCG/SGCZ + SGCB + SGCA/SGCE
* CD55 -> FYN; ABL1/ABL2 (indirect effect)
* FYN -> CAV1 (phosphorylation)
* ABL1/ABL2 -> RAC1/RAC2/RAC3
* SSPN --- the complex of SGCD + SGCG/SGCZ + SGCB + SGCA/SGCE
* CAV3 --- NOS1
* NOS1 --- the complex of SNTA1/SNTB1/SNTB2 + DTNA
* CD40LG -> CD40
* CD80/CD86 -> CD28
* ICAM1 -> ITGAL/ITGB2
* CASP8 -> BID
* BID -> 118654943 [CYC]/118666111 [CYC]/118679308 [CYC] (indirect effect)
* 118654943 [CYC]/118666111 [CYC]/118679308 [CYC] -> CASP9
* CASP9 -> CASP3

## Genes
* CASP3 (118650210): caspase-3 isoform X1 [K02187; EC 3.4.22.56]
* CD40 (118663560): tumor necrosis factor receptor superfamily member 5 [K03160]
* CD40LG (118654764): CD40 ligand [K03161]
* EIF4G2 (118665411): translation initiation factor 4G [K03260]
* EIF4G3 (118677159): translation initiation factor 4G [K03260]
* EIF4G1 (118677202): translation initiation factor 4G [K03260]
* CD55 (118673664): complement decay-accelerating factor isoform X1 [K04006]
* RAC1 (118657696): ras-related C3 botulinum toxin substrate 1 isoform X1 [K04392]
* CASP8 (118661495): caspase-8 isoform X1 [K04398; EC 3.4.22.61]
* CASP9 (118677148): caspase-9 isoform X1 [K04399; EC 3.4.22.62]
* CCND1 (118665181): G1/S-specific cyclin-D1 isoform X1 [K04503]
* BID (118652071): BH3-interacting domain death agonist isoform X1 [K04726]
* CD80 (118676556): T-lymphocyte activation antigen CD80 [K05412]
* CD86 (118676515): T-lymphocyte activation antigen CD86 isoform X1 [K05413]
* LAMA2 (118659861): laminin subunit alpha-2 isoform X1 [K05637]
* LAMA1 (118663257): laminin subunit alpha-1 [K05637]
* ACTB (118659361): actin, cytoplasmic 1 [K05692]
* ACTG1 (118671408): actin, cytoplasmic 2 [K05692]
* 118674776: LOW QUALITY PROTEIN: actin-like [K05692]
* FYN (118660684): tyrosine-protein kinase Fyn isoform X1 [K05703; EC 2.7.10.2]
* ITGAL (118656453): integrin alpha-L isoform X1 [K05718]
* DAG1 (118668478): dystroglycan 1 [K06265]
* CAV1 (118666482): caveolin-1 isoform X1 [K06278]
* ITGB2 (118676535): integrin beta-2 isoform X1 [K06464]
* CD28 (118662012): T-cell-specific surface glycoprotein CD28 [K06470]
* ICAM1 (118658133): intercellular adhesion molecule 1 isoform X1 [K06490]
* ABL1 (118666952): tyrosine-protein kinase ABL1 isoform X1 [K06619; EC 2.7.10.2]
* 118652788: saoe class I histocompatibility antigen, A alpha chain-like isoform X1 [K06751]
* 118655123: saoe class I histocompatibility antigen, A alpha chain-like isoform X1 [K06751]
* 118655161: class I histocompatibility antigen, Gogo-B*0102 alpha chain-like isoform X1 [K06751]
* 118655171: class I histocompatibility antigen, Gogo-C*0203 alpha chain-like [K06751]
* 118658369: BOLA class I histocompatibility antigen, alpha chain BL3-7-like isoform X1 [K06751]
* 118659954: patr class I histocompatibility antigen, A-126 alpha chain-like isoform X1 [K06751]
* 118659955: patr class I histocompatibility antigen, A-126 alpha chain-like isoform X1 [K06751]
* 118659956: patr class I histocompatibility antigen, A-2 alpha chain-like isoform X1 [K06751]
* 118659957: patr class I histocompatibility antigen, A-126 alpha chain-like [K06751]
* 118662409: patr class I histocompatibility antigen, A-126 alpha chain-like isoform X1 [K06751]
* 118679578: patr class I histocompatibility antigen, B-1 alpha chain-like isoform X1 [K06751]
* 118660487: DLA class II histocompatibility antigen, DR-1 beta chain-like [K06752]
* 118679500: H-2 class II histocompatibility antigen, E-S beta chain-like [K06752]
* 118679523: RLA class II histocompatibility antigen, DP alpha-1 chain-like [K06752]
* 118679525: HLA class II histocompatibility antigen, DP beta 1 chain [K06752]
* 118679591: LOW QUALITY PROTEIN: DLA class II histocompatibility antigen, DR-1 beta chain-like [K06752]
* 118679613: HLA class II histocompatibility antigen, DQ beta 1 chain-like [K06752]
* 118679614: HLA class II histocompatibility antigen, DQ alpha 2 chain-like isoform X1 [K06752]
* 118679619: HLA class II histocompatibility antigen, DR alpha chain [K06752]
* 118679624: SLA class II histocompatibility antigen, DQ haplotype D alpha chain-like isoform X1 [K06752]
* 118679625: boLa class II histocompatibility antigen, DQB*0101 beta chain-like [K06752]
* 118679626: SLA class II histocompatibility antigen, DQ haplotype D alpha chain-like isoform X1 [K06752]
* 118679627: SLA class II histocompatibility antigen, DQ haplotype D alpha chain-like [K06752]
* 118679628: boLa class II histocompatibility antigen, DQB*0101 beta chain-like isoform X1 [K06752]
* 118679633: HLA class II histocompatibility antigen, DM beta chain [K06752]
* 118679640: HLA class II histocompatibility antigen, DM alpha chain [K06752]
* CXADR (118676068): coxsackievirus and adenovirus receptor [K06788]
* PRF1 (118670107): perforin 1 [K07818]
* RAC2 (118651367): ras-related C3 botulinum toxin substrate 2 [K07860]
* RAC3 (118671203): ras-related C3 botulinum toxin substrate 3 isoform X1 [K07861]
* 118654943: cytochrome c [K08738]
* 118666111: cytochrome c [K08738]
* 118679308: cytochrome c [K08738]
* ABL2 (118673516): tyrosine-protein kinase ABL2 isoform X1 [K08887; EC 2.7.10.2]
* SGCD (118658083): delta-sarcoglycan [K12563]
* SGCG (118651740): gamma-sarcoglycan [K12564]
* SGCA (118672337): alpha-sarcoglycan [K12565]
* SGCB (118668525): beta-sarcoglycan [K12566]
* CAV3 (118668021): caveolin-3 [K12959]
* NOS1 (118678505): nitric oxide synthase, brain [K13240; EC 1.14.13.39]
* 118679048: myosin-6 [K17751]
* MYH7 (118679049): myosin-7 [K17751]
* SSPN (118651110): sarcospan [K22194]
* SNTA1 (118663452): alpha-syntrophin [K24063]
* SNTB1 (118670788): beta-syntrophin [K24064]
* SNTB2 (118674870): beta-syntrophin [K24064]
* DTNA (118662989): dystrobrevin alpha [K26998]
* SGCE (118666210): epsilon-sarcoglycan [K27061]
* SGCZ (118651606): zeta-sarcoglycan [K27062]
